Organism: Nymphaea colorata

Inferred computationally, by protein orthology, from the curated rice pathway; names of forms and residue numbers follow that pathway's proteins.

Steps:

Reaction 1: ent-sandaracopimaradiene synthase
Equation: ent-copalyl diphosphate → ent-sandaracopimaradiene + PPi
Takes place in: plastid stroma
Enzyme or catalyst: NC5G0262590, carbon-oxygen lyase activity, acting on phosphates (EC 4.2.3)
Where:
  ent-copalyl diphosphate = 5beta,9alpha,10alpha-labda-8(20),13-dien-15-yl diphosphate
  ent-sandaracopimaradiene = ent-sandaracopimara-8(14),15-diene

Participating genes (1): NC5G0262590

Name of the pathway: Oryzalexin A-F biosynthesis
Plant Reactome R-NCO-1119371; GO: diterpene phytoalexin biosynthetic process (GO:0051502)

Part of: Secondary metabolism